Linear furanocoumarin biosynthesis

Organism: Brassica rapa
Source: Plant Reactome R-BRA-1119353; GO: coumarin biosynthetic process (GO:0009805)

Inferred computationally, by protein orthology, from the curated rice pathway; names of forms and residue numbers follow that pathway's proteins.

Part of: Secondary metabolism

Steps:

(1) umbelliferone+dimethylallyl-PP->demethylsuberosin+diphosphate
umbelliferone + DMAPP => demethylsuberosin + PPi
Location: cytosol
Catalysed by: A01p039540.1_BraROA, prenyltransferase activity (EC 2.5.1)
Where:
  DMAPP = prenyl diphosphate

Members (1): A01p039540.1_BraROA